Siroheme biosynthesis in Reichenbachiella faecimaris

Class: Porphyrin-containing compound metabolism. Proteins placed by automatic annotation (unreviewed entries).

Sub-pathway: sirohydrochlorin from precorrin-2
Step 1 of 1: precorrin-2 dehydrogenase (EC 1.3.1.76). Genes: SAMN04488029_2079 (A0A1W2GD32)
  precorrin-2 + NAD(+) = sirohydrochlorin + NADH + 2 H(+) [RHEA:15613]
